Organism: Triticum turgidum
Source: MapMan bin assignment (PLAZA 5.0)

Genes assigned to this bin (2):
- TRITD5Av1G137650
- TRITD5Bv1G115590

MapMan bin: Coenzyme metabolism > phylloquinone biosynthesis > isochorismate synthase (ICS)
Identifier: 7.14.2
Parent bin: Coenzyme metabolism > phylloquinone biosynthesis
